Butanoate metabolism in Microbacterium luticocti DSM 19459
Subsystem of EMBL GEMs Microbacterium luticocti DSM 19459, a genome-scale metabolic model of Microbacterium luticocti DSM 19459. It holds 3 reactions and 2 genes.
The model file names no subsystems; reactions are grouped by the subsystem or pathway that their identifiers have in BiGG, VMH, KEGG or MetaCyc, so a group may be only a fragment of its pathway.

1. Acetoin dehydrogenase, EC 1.1.1.303
   NAD+ + R Acetoin => H+ + NADH + Diacetyl  (cytosol)
   Genes: WP_029144880.1

2. Acetoin dehydrogenase
   NADP+ + R Acetoin => H+ + NADPH + Diacetyl  (cytosol)
   Genes: WP_029144880.1

3. HCO3 equilibration reaction, EC 4.2.1.1
   CO2 + H2O <=> H+ + Bicarbonate  (cytosol)
   Genes: WP_029144566.1 (can also be spontaneous)

Genes: WP_029144880.1, WP_029144566.1